1-deoxy-D-xylulose 5-phosphate biosynthesis in Pseudidiomarina salinarum

Class: Metabolic intermediate biosynthesis. Proteins placed by automatic annotation (unreviewed entries).

Sub-pathway: 1-deoxy-D-xylulose 5-phosphate from D-glyceraldehyde 3-phosphate and pyruvate
Step 1 of 1: 1-deoxy-D-xylulose-5-phosphate synthase (EC 2.2.1.7). Genes: dxs (IDSA_10340, A0A094JD07)
  D-glyceraldehyde 3-phosphate + pyruvate + H(+) = 1-deoxy-D-xylulose 5-phosphate + CO2 [RHEA:12605]
